Reactions with no subsystem in unclassified Clostridiales 4 (metagenomic species pangenome msp_0556) (part 1 of 2)
Subsystem of Gut microbiome atlas model msp_0556, a genome-scale metabolic model of unclassified Clostridiales 4 (metagenomic species pangenome msp_0556). It holds 400 reactions.

1. Triphosphate phosphohydrolase, EC 3.6.1.25, 3.6.1.1
   Phosphate + PPi => H2O + Triphosphate  (cytosol)

2. adenylate kinase (Inorganic triphosphate), EC 2.7.4.3
   AMP + H+ + Triphosphate <=> ADP + PPi  (cytosol)

3. S-Adenosyl-L-homocysteine aminohydrolase, EC 3.5.4.28
   NH3 + S-Inosyl-L-homocysteine => H2O + S-Adenosyl-homocysteine + H+  (cytosol)

4. S-Adenosyl-L-methionine:uroporphyrin-III C-methyltransferase, EC 2.1.1.107
   2 S-Adenosyl-L-methionine + 2 H+ + Uroporphyrin III <=> 2 S-Adenosyl-homocysteine + Sirohydrochlorin  (cytosol)

5. uroporphyrinogen methyltransferase, EC 2.1.1.107
   2 S-Adenosyl-L-methionine + UroporphyrinogenIII <=> 2 S-Adenosyl-homocysteine + 4 H+ + Sirohydrochlorin  (cytosol)

6. sirohydrochlorin ferrochelatase
   Fe2+ + Sirohydrochlorin <=> 2 H+ + Siroheme  (cytosol)

7. Biomass_Bacteria
   54.613 H2O + 59.98 ATP + 0.001787 NAD + 4.5e-05 NADH + 0.000335 NADPH + 0.000112 NADP + 0.000168 CoA + 0.01128 NH3 + 0.000223 FAD + 0.000223 Pyridoxal phosphate + 0.000223 S-Adenosyl-L-methionine + 0.000279 Acetyl-CoA + 0.2557 L-Glutamate + 0.000223 Heme + 0.003008 Mn2+ + 0.5953 Glycine + 0.003008 Zn2+ + 0.4991 L-Alanine + 0.2091 GTP + 0.3334 L-Lysine + 0.2342 L-Aspartate + 0.000223 GSH + 0.00376 Sulfate + 0.2874 L-Arginine + 0.1298 CTP + 0.2557 L-Glutamine + 0.2097 L-Serine + 0.000223 TPP + 0.003008 Cu2+ + 0.1493 L-Methionine + 0.1401 UTP + 0.004512 Ca2+ + 0.05523 L-Tryptophan + 0.18 L-Phenylalanine + 0.134 L-Tyrosine + 3.1e-05 Malonyl-CoA + 9.8e-05 Succinyl-CoA + 0.08899 L-Cysteine + 0.000223 Tetrahydrofolate + 0.004512 Cl- + 0.4378 L-Leucine + 0.02481 dATP + 0.03327 Putrescine + 0.0921 L-Histidine + 0.000223 5-10-Methylenetetrahydrofolate + 0.2148 L-Proline + 0.2342 L-Asparagine + 0.003008 Co2+ + 0.4119 L-Valine + 0.2465 L-Threonine + 0.000223 10-Formyltetrahydrofolate + 0.000223 Chorismate + 0.000223 Riboflavin + 0.02561 dGTP + 0.007519 Mg + 0.006744 Spermidine + 0.2823 L-Isoleucine + 0.000223 5-Methyltetrahydrofolate + 0.02561 dCTP + 0.02481 TTP + 0.000223 Siroheme + 5.5e-05 Bactoprenyl diphosphate + 0.006767 Fe2+ + 0.006767 fe3 + 0.001345 two linked disacharide tripeptide murein units (uncrosslinked, middle of chain) + 0.000605 two disacharide linked murein units, tripeptide crosslinked tetrapeptide (A2pm->D-ala) (middle of chain) + 0.005381 two linked disacharide tetrapeptide murein units (uncrosslinked, middle of chain) + 0.005448 two disacharide linked murein units, tetrapeptide corsslinked tetrapeptide (A2pm->D-ala) (middle of chain) + 0.000673 three disacharide linked murein units (tetrapeptide crosslinked tetrapeptide (A2pm->D-ala) & tetrapeptide corsslinked tetrapeptide (A2pm->D-ala)) (middle of chain) => 59.81 ADP + 58.8062 Phosphate + 0.7498 PPi + 59.81 H+ + Biomass  (cytosol)

8. Acetyl-CoA:glycine C-acetyltransferase, EC 2.3.1.29
   CoA + 2-Amino-acetoacetate => Acetyl-CoA + Glycine  (cytosol)

9. Acetyl-CoA:maltose O-acetyltransferase, EC 2.3.1.79
   Acetyl-CoA + Maltose => CoA + Acetyl-maltose  (cytosol)

10. Acyl-CoA:beta-D-galactoside 6-acetyltransferase, EC 2.3.1.18
   Acetyl-CoA + beta-D-Galactoside => CoA + 6-Acetyl-beta-D-galactoside  (cytosol)

11. Acetyl-CoA:2-deoxystreptamine-antibiotic N3'-acetyltransferase, EC 2.3.1.81
   Acetyl-CoA + 2-Deoxystreptamine antibiotic => CoA + N3'-Acetyl-2-deoxystreptamine antibiotic  (cytosol)

12. D-glucose O-acetyltransferase, EC 2.3.1.79
   Acetyl-CoA + D-Glucose => CoA + 6-Acetyl-D-glucose  (cytosol)

13. Acetyl-CoA:histone acetyltransferase, EC 2.3.1.48
   Acetyl-CoA + Histone-L-lysine => CoA + Acetylhistone  (cytosol)

14. acetyl-CoA:phosphinothricin N-acetyltransferase, EC 2.3.1.183
   Acetyl-CoA + Phosphinothricin <=> CoA + N-Acetylphinothricin  (cytosol)

15. D-Mannose-6-phosphate ketol-isomerase, EC 5.3.1.8
   D-mannose-6-phosphate <=> D-fructose-6-phosphate  (cytosol)

16. Pyrophosphate:D-fructose-6-phosphate 1-phosphotransferase, EC 2.7.1.90
   PPi + D-fructose-6-phosphate => Phosphate + H+ + D-fructose-1,6-bisphosphate  (cytosol)

17. CTP:D-fructose-6-phosphate 1-phosphotransferase, EC 2.7.1.11
   CTP + D-fructose-6-phosphate => CDP + D-fructose-1,6-bisphosphate  (cytosol)

18. CTP:pyruvate O2-phosphotransferase, EC 2.7.1.40
   Phosphoenolpyruvate + CDP => Pyruvate + CTP  (cytosol)

19. Cystathionine L-homocysteine-lyase (deaminating), EC 4.4.1.8
   H2O + Cystathionine <=> NH3 + Pyruvate + Homocysteine  (cytosol)

20. 2-Acetolactate pyruvate-lyase (carboxylating), EC 2.2.1.6
   TPP + ALCTT <=> Pyruvate + 2-Hydroxyethyl-ThPP  (cytosol)

21. rxn05938, EC 1.2.7.1
   CoA + Pyruvate + Oxidizedferredoxin => CO2 + Acetyl-CoA + H+ + Reducedferredoxin  (cytosol)

22. L-Glutamate:ferredoxin oxidoreductase (transaminating), EC 1.4.7.1
   2 L-Glutamate + Oxidizedferredoxin <=> 2-Oxoglutarate + L-Glutamine + 2 H+ + Reducedferredoxin  (cytosol)

23. 4-Hydroxy-L-glutamate:2-oxoglutarate aminotransferase, EC 2.6.1.23, 2.6.1.1
   2-Oxoglutarate + 4-Hydroxy-L-glutamate <=> L-Glutamate + 4-Hydroxy-2-oxoglutarate  (cytosol)

24. 10-Formyltetrahydrofolate:L-glutamate ligase (ADP-forming), EC 6.3.2.12, 6.3.2.17
   ATP + L-Glutamate + 10-Formyltetrahydrofolate => ADP + Phosphate + H+ + 10-Formyl-THF-L-glutamate  (cytosol)

25. 10-Formyltetrahydrofolyl L-glutamate:L-glutamate gamma-ligase, EC 6.3.2.17
   ATP + L-Glutamate + 10-Formyl-THF-L-glutamate => ADP + Phosphate + H+ + 10-Formyl-THF-polyglutamate  (cytosol)

26. D-Lysine:2-oxoglutarate aminotransferase, EC 2.6.1.21
   2-Oxoglutarate + D-Lysine <=> L-Glutamate + 2-Oxo-6-aminocaproate  (cytosol)

27. 2-oxoglutarate synthase (rev), EC 1.2.7.3
   CO2 + H+ + Succinyl-CoA + Reducedferredoxin <=> CoA + 2-Oxoglutarate + Oxidizedferredoxin  (cytosol)

28. rxn11732, EC 1.1.1.95
   NADH + 2-Oxoglutarate + H+ => NAD + 2-Hydroxyglutarate  (cytosol)

29. Reduced ferredoxin:H+ oxidoreductase, EC 1.12.7.2
   2 Oxidizedferredoxin + H2 => 2 H+ + 2 Reducedferredoxin  (cytosol)

30. Ferredoxin:NADP+ oxidoreductase, EC 1.18.1.2
   NADP + H+ + Reducedferredoxin <=> NADPH + Oxidizedferredoxin  (cytosol)

31. 2-oxobutanoate:ferredoxin 2-oxidoreductase (CoA-propionylating), EC 1.2.7.1, 1.2.7.2
   CoA + 2-Oxobutyrate + Oxidizedferredoxin <=> CO2 + H+ + Propionyl-CoA + Reducedferredoxin  (cytosol)

32. 3-(indol-3-yl)pyruvate:ferredoxin oxidoreductase, EC 1.2.7.8
   CO2 + H+ + S-2-(Indol-3-yl)acetyl-CoA + Reducedferredoxin => CoA + Indolepyruvate + Oxidizedferredoxin  (cytosol)

33. PDH2, EC 1.2.7.1
   CoA + Pyruvate + FMN + H+ => CO2 + Acetyl-CoA + FMNH2  (cytosol)

34. TMDSf, EC 2.1.1.45
   5-10-Methylenetetrahydrofolate + dUMP + FMNH2 <=> FMN + Tetrahydrofolate + dTMP  (cytosol)

35. Hypothetical enzyme
   H2O + Pyruvate + Glyceraldehyde3-phosphate => Phosphate + CO2 + 1-Deoxy-D-xylulose  (cytosol)

36. thiazole synthesis from xylulose
   L-Tyrosine + L-Cysteine + 1-Deoxy-D-xylulose => H2O + CO2 + NH3 + Pyruvate + 2 H+ + 4-Methyl-5--2-hydroxyethyl-thiazole + 4-Hydroxy-benzylalcohol  (cytosol)

37. rxn90004, EC 2.7.1.40
   Pyruvate + dCTP <=> Phosphoenolpyruvate + dCDP  (cytosol)

38. UTP:pyruvate O2-phosphotransferase, EC 2.7.1.40
   UDP + Phosphoenolpyruvate => Pyruvate + UTP  (cytosol)

39. rxn90005, EC 2.7.1.40
   Pyruvate + TTP <=> Phosphoenolpyruvate + dTDP  (cytosol)

40. ITP:pyruvate O2-phosphotransferase, EC 2.7.1.40
   Phosphoenolpyruvate + IDP => Pyruvate + ITP  (cytosol)

41. ITP:D-fructose-6-phosphate 1-phosphotransferase, EC 2.7.1.11
   ITP + D-fructose-6-phosphate => IDP + D-fructose-1,6-bisphosphate  (cytosol)

42. adentylate kinase (ITP), EC 2.7.4.3
   AMP + ITP <=> ADP + IDP  (cytosol)

43. ITP:Sedoheptulose 7-phosphate 1-phosphotransferase, EC 2.7.1.11
   ITP + Sedoheptulose7-phosphate => IDP + Sedoheptulose 1,7-bisphosphate  (cytosol)

44. UTP:D-fructose-6-phosphate 1-phosphotransferase, EC 2.7.1.11
   UTP + D-fructose-6-phosphate => UDP + D-fructose-1,6-bisphosphate  (cytosol)

45. UTP:Sedoheptulose 7-phosphate 1-phosphotransferase, EC 2.7.1.11
   UTP + Sedoheptulose7-phosphate => UDP + Sedoheptulose 1,7-bisphosphate  (cytosol)

46. UDP-N-acetylglucosamine diphosphorylase, EC 2.7.7.23
   UTP + N-Acetyl-D-glucosamine1-phosphate <=> PPi + UDP-N-acetyl-D-galactosamine  (cytosol)

47. UDP-N-acetyl-D-galactosamine pyrophosphohydrolase (periplasm), EC 3.6.1.45
   H2O + UDP-N-acetyl-D-galactosamine => UMP + N-Acetyl-D-galactosamine 1-phosphate  (cytosol)

48. UDPMurAc(oyl-L-Ala-D-gamma-Glu-L-Lys-D-Ala-D-Ala):undecaprenyl-, EC 2.7.8.13
   Undecaprenylphosphate + UDP-N-acetylmuramoyl-L-alanyl-D-glutamyl-L-lysyl-D-alanyl-D-alanine <=> UMP + N-acetylmuramoyl-L-alanyl-D-glutamyl-L-lysyl-D-alanyl-D-alanine-diphosphoundecaprenol  (cytosol)

49. UDP-N-acetylglucosamine-N-acetylmuramyl-(pentapeptide)pyrophosphoryl-undecaprenol N-acetylglucosamine transferase, EC 2.4.1.227
   UDP-N-acetylglucosamine + N-acetylmuramoyl-L-alanyl-D-glutamyl-L-lysyl-D-alanyl-D-alanine-diphosphoundecaprenol <=> UDP + Undecaprenyl-diphospho-N-acetylmuramoyl-(N-acetylglucosamine)-L-alanyl-D-glutamyl-L-lysyl-D-alanyl-D-alanine  (cytosol)

50. Undecaprenyl-diphospho-N-acetylmuramoyl-(N-acetylglucosamine)-, EC 6.3.1.2
   ATP + NH3 + Undecaprenyl-diphospho-N-acetylmuramoyl-(N-acetylglucosamine)-L-alanyl-D-glutamyl-L-lysyl-D-alanyl-D-alanine => ADP + Phosphate + H+ + Undecaprenyl-diphospho-N-acetylmuramoyl-(N-acetylglucosamine)-L-alanyl-D-glutaminyl-L-lysyl-D-alanyl-D-alanine  (cytosol)

51. 4-hydroxy-benzyl-alcohol dehydrogenase
   NAD + 4-Hydroxy-benzylalcohol <=> NADH + H+ + p-Hydroxybenzaldehyde  (cytosol)

52. (S)-2-Aceto-2-hydroxybutanoate pyruvate-lyase (carboxylating), EC 2.2.1.6
   2-Oxobutyrate + 2-Hydroxyethyl-ThPP => TPP + 2-Aceto-2-hydroxybutanoate  (cytosol)

53. D-xylulose-5-phosphate:thiamin diphosphate, EC 2.2.1.1, 2.2.1.3
   TPP + D-Xylulose5-phosphate <=> Glyceraldehyde3-phosphate + 2-(1,2-Dihydroxyethyl)-TPP  (cytosol)

54. D-Sedoheptulose-7-phosphate:thiamin diphosphate, EC 2.2.1.1
   TPP + Sedoheptulose7-phosphate <=> ribose-5-phosphate + 2-(1,2-Dihydroxyethyl)-TPP  (cytosol)

55. CTP:Sedoheptulose 7-phosphate 1-phosphotransferase, EC 2.7.1.11
   CTP + Sedoheptulose7-phosphate => CDP + Sedoheptulose 1,7-bisphosphate  (cytosol)

56. CDP-diacylglycerol synthetase (n-C12:0), EC 2.7.7.41
   CTP + 1,2-didodecanoyl-sn-glycerol 3-phosphate <=> PPi + CDP-1,2-didodecanoylglycerol  (cytosol)

57. Phosphatidylglycerol synthase (n-C12:0), EC 2.7.8.5
   Glycerol-3-phosphate + CDP-1,2-didodecanoylglycerol <=> CMP + Phosphatidylglycerophosphate didodecanoyl  (cytosol)

58. Phosphatidylserine syntase (n-C12:0), EC 2.7.8.8
   L-Serine + CDP-1,2-didodecanoylglycerol => CMP + H+ + phosphatidylserine didodecanoyl  (cytosol)

59. CDP-diacylglycerol synthetase (n-C14:0), EC 2.7.7.41
   CTP + 1,2-ditetradecanoyl-sn-glycerol 3-phosphate <=> PPi + CDP-1,2-ditetradecanoylglycerol  (cytosol)

60. Phosphatidylglycerol synthase (n-C14:0), EC 2.7.8.5
   Glycerol-3-phosphate + CDP-1,2-ditetradecanoylglycerol <=> CMP + Phosphatidylglycerophosphate ditetradecanoyl  (cytosol)

61. Phosphatidylserine syntase (n-C14:0), EC 2.7.8.8
   L-Serine + CDP-1,2-ditetradecanoylglycerol => CMP + H+ + phosphatidylserine ditetradecanoyl  (cytosol)

62. CDP-diacylglycerol synthetase (n-C14:1), EC 2.7.7.41
   CTP + 1,2-ditetradec-7-enoyl-sn-glycerol 3-phosphate <=> PPi + CDP-1,2-ditetradec-7-enoylglycerol  (cytosol)

63. Phosphatidylglycerol synthase (n-C14:1), EC 2.7.8.5
   Glycerol-3-phosphate + CDP-1,2-ditetradec-7-enoylglycerol <=> CMP + Phosphatidylglycerophosphate ditetradec-7-enoyl  (cytosol)

64. Phosphatidylserine syntase (n-C14:1), EC 2.7.8.8
   L-Serine + CDP-1,2-ditetradec-7-enoylglycerol => CMP + H+ + phosphatidylserine ditetradec-7-enoyl  (cytosol)

65. CDP-diacylglycerol synthetase (n-C16:0), EC 2.7.7.41
   CTP + 1,2-dihexadecanoyl-sn-glycerol 3-phosphate <=> PPi + CDP-1,2-dihexadecanoylglycerol  (cytosol)

66. Phosphatidylglycerol synthase (n-C16:0), EC 2.7.8.5
   Glycerol-3-phosphate + CDP-1,2-dihexadecanoylglycerol => CMP + Phosphatidylglycerophosphate dihexadecanoyl  (cytosol)

67. Phosphatidylserine syntase (n-C16:0), EC 2.7.8.8
   L-Serine + CDP-1,2-dihexadecanoylglycerol => CMP + H+ + phosphatidylserine dihexadecanoyl  (cytosol)

68. CDP-diacylglycerol synthetase (n-C16:1), EC 2.7.7.41
   CTP + 1,2-dihexadec-9-enoyl-sn-glycerol 3-phosphate <=> PPi + CDP-1,2-dihexadec-9-enoylglycerol  (cytosol)

69. Phosphatidylglycerol synthase (n-C16:1), EC 2.7.8.5
   Glycerol-3-phosphate + CDP-1,2-dihexadec-9-enoylglycerol <=> CMP + Phosphatidylglycerophosphate dihexadec-9-enoyl  (cytosol)

70. Phosphatidylserine syntase (n-C16:1), EC 2.7.8.8
   L-Serine + CDP-1,2-dihexadec-9-enoylglycerol => CMP + H+ + phosphatidylserine dihexadec-9-enoyl  (cytosol)

71. CDP-diacylglycerol synthetase (n-C18:0), EC 2.7.7.41
   CTP + 1,2-dioctadecanoyl-sn-glycerol 3-phosphate <=> PPi + CDP-1,2-dioctadecanoylglycerol  (cytosol)

72. Phosphatidylglycerol synthase (n-C18:0), EC 2.7.8.5
   Glycerol-3-phosphate + CDP-1,2-dioctadecanoylglycerol <=> CMP + Phosphatidylglycerophosphate dioctadecanoyl  (cytosol)

73. Phosphatidylserine syntase (n-C18:0), EC 2.7.8.8
   L-Serine + CDP-1,2-dioctadecanoylglycerol => CMP + H+ + phosphatidylserine dioctadecanoyl  (cytosol)

74. CDP-diacylglycerol synthetase (n-C18:1), EC 2.7.7.41
   CTP + 1,2-dioctadec-11-enoyl-sn-glycerol 3-phosphate <=> PPi + CDP-1,2-dioctadec-11-enoylglycerol  (cytosol)

75. Phosphatidylglycerol synthase (n-C18:1), EC 2.7.8.5
   Glycerol-3-phosphate + CDP-1,2-dioctadec-11-enoylglycerol <=> CMP + Phosphatidylglycerophosphate dioctadec-11-enoyl  (cytosol)

76. Phosphatidylserine syntase (n-C18:1), EC 2.7.8.8
   L-Serine + CDP-1,2-dioctadec-11-enoylglycerol => CMP + H+ + phosphatidylserine dioctadec-11-enoyl  (cytosol)

77. ribonucleoside-triphosphate reductase (CTP) (flavodoxin)
   CTP + flavodoxin (reduced) <=> H2O + dCTP + flavodoxin (oxidized)  (cytosol)

78. flavodoxin reductase (NADPH), EC 1.18.1.2
   NADPH + H+ + flavodoxin (oxidized) <=> NADP + flavodoxin (reduced)  (cytosol)

79. ribonucleoside-triphosphate reductase (ATP) (flavodoxin)
   ATP + flavodoxin (reduced) <=> H2O + dATP + flavodoxin (oxidized)  (cytosol)

80. rxn90003, EC 2.7.2.3
   H+ + dATP + 3-Phosphoglycerate <=> dADP + 1,3-Bisphospho-D-glycerate  (cytosol)

81. rxn90002, EC 2.7.2.3
   H+ + 3-Phosphoglycerate + dGTP <=> 1,3-Bisphospho-D-glycerate + dGDP  (cytosol)

82. mevalonate kinase (ctp), EC 2.7.1.36
   CTP + Mevalonic acid => CDP + 5-phosphomevalonate  (cytosol)

83. phosphopantothenate-cysteine ligase, EC 6.3.2.5
   CTP + L-Cysteine + 4-phosphopantothenate => Phosphate + H+ + CDP + (R)-4'-Phosphopantothenoyl-L-cysteine  (cytosol)

84. isoheptadecanoyl-phosphatidate cytidylyltransferase, EC 2.7.7.41
   CTP + 1,2-diisoheptadecanoyl-sn-glycerol 3-phosphate <=> PPi + CDP-1,2-diisoheptadecanoylglycerol  (cytosol)

85. isoheptadecanoyl-CDPdiacylglycerol-serine O-phosphatidyltransferase, EC 2.7.8.8
   L-Serine + CDP-1,2-diisoheptadecanoylglycerol => CMP + H+ + Diisoheptadecanoylphosphatidylserine  (cytosol)

86. isoheptadecanoyl-CDPdiacylglycerol:sn-glycerol-3-phosphate 3-phosphatidyltransferase, EC 2.7.8.5
   Glycerol-3-phosphate + CDP-1,2-diisoheptadecanoylglycerol => CMP + Diisoheptadecanoylphosphatidylglycerophosphate  (cytosol)

87. anteisoheptadecanoyl-phosphatidate cytidylyltransferase, EC 2.7.7.41
   CTP + 1,2-dianteisoheptadecanoyl-sn-glycerol 3-phosphate <=> PPi + CDP-1,2-dianteisoheptadecanoylglycerol  (cytosol)

88. anteisoheptadecanoyl-CDPdiacylglycerol-serine O-phosphatidyltransferase, EC 2.7.8.8
   L-Serine + CDP-1,2-dianteisoheptadecanoylglycerol => CMP + H+ + Dianteisoheptadecanoylphosphatidylserine  (cytosol)

89. anteisoheptadecanoyl-CDPdiacylglycerol:sn-glycerol-3-phosphate 3-phosphatidyltransferase, EC 2.7.8.5
   Glycerol-3-phosphate + CDP-1,2-dianteisoheptadecanoylglycerol => CMP + Dianteisoheptadecanoylphosphatidylglycerophosphate  (cytosol)

90. isotetradecanoyl-phosphatidate cytidylyltransferase, EC 2.7.7.41
   CTP + 1,2-diisotetradecanoyl-sn-glycerol 3-phosphate <=> PPi + CDP-1,2-diisotetradecanoylglycerol  (cytosol)

91. isotetradecanoyl-CDPdiacylglycerol-serine O-phosphatidyltransferase, EC 2.7.8.8
   L-Serine + CDP-1,2-diisotetradecanoylglycerol => CMP + H+ + Diisotetradecanoylphosphatidylserine  (cytosol)

92. isotetradecanoyl-CDPdiacylglycerol:sn-glycerol-3-phosphate 3-phosphatidyltransferase, EC 2.7.8.5
   Glycerol-3-phosphate + CDP-1,2-diisotetradecanoylglycerol => CMP + Diisotetradecanoylphosphatidylglycerophosphate  (cytosol)

93. isopentadecanoyl-phosphatidate cytidylyltransferase, EC 2.7.7.41
   CTP + 1,2-diisopentadecanoyl-sn-glycerol 3-phosphate <=> PPi + CDP-1,2-diisopentadecanoylglycerol  (cytosol)

94. isopentadecanoyl-CDPdiacylglycerol-serine O-phosphatidyltransferase, EC 2.7.8.8
   L-Serine + CDP-1,2-diisopentadecanoylglycerol => CMP + H+ + Diisopentadecanoylphosphatidylserine  (cytosol)

95. isopentadecanoyl-CDPdiacylglycerol:sn-glycerol-3-phosphate 3-phosphatidyltransferase, EC 2.7.8.5
   Glycerol-3-phosphate + CDP-1,2-diisopentadecanoylglycerol => CMP + Diisopentadecanoylphosphatidylglycerophosphate  (cytosol)

96. anteisopentadecanoyl-phosphatidate cytidylyltransferase, EC 2.7.7.41
   CTP + 1,2-dianteisopentadecanoyl-sn-glycerol 3-phosphate <=> PPi + CDP-1,2-dianteisopentadecanoylglycerol  (cytosol)

97. anteisopentadecanoyl-CDPdiacylglycerol-serine O-phosphatidyltransferase, EC 2.7.8.8
   L-Serine + CDP-1,2-dianteisopentadecanoylglycerol => CMP + H+ + Dianteisopentadecanoylphosphatidylserine  (cytosol)

98. anteisopentadecanoyl-CDPdiacylglycerol:sn-glycerol-3-phosphate 3-phosphatidyltransferase, EC 2.7.8.5
   Glycerol-3-phosphate + CDP-1,2-dianteisopentadecanoylglycerol => CMP + Dianteisopentadecanoylphosphatidylglycerophosphate  (cytosol)

99. isohexadecanoyl-phosphatidate cytidylyltransferase, EC 2.7.7.41
   CTP + 1,2-diisohexadecanoyl-sn-glycerol 3-phosphate <=> PPi + CDP-1,2-diisohexadecanoylglycerol  (cytosol)

100. isohexadecanoyl-CDPdiacylglycerol-serine O-phosphatidyltransferase, EC 2.7.8.8
   L-Serine + CDP-1,2-diisohexadecanoylglycerol => CMP + H+ + Diisohexadecanoylphosphatidylserine  (cytosol)

101. isohexadecanoyl-CDPdiacylglycerol:sn-glycerol-3-phosphate 3-phosphatidyltransferase, EC 2.7.8.5
   Glycerol-3-phosphate + CDP-1,2-diisohexadecanoylglycerol => CMP + Diisohexadecanoylphosphatidylglycerophosphate  (cytosol)

102. D-Glucose-6-phosphate ketol-isomerase, EC 5.3.1.9
   D-glucose-6-phosphate <=> D-fructose-6-phosphate  (cytosol)

103. trans-1,2-dihydrobenzene-1,2-diol:NADP+ oxidoreductase, EC 1.3.1.20
   NADP + trans-1,2-Dihydrobenzene-1,2-diol => NADPH + H+ + Catechol  (cytosol)

104. 1L-myo-Inositol-1-phosphate lyase (isomerizing), EC 5.5.1.4
   Inositol 1-phosphate <=> D-glucose-6-phosphate  (cytosol)

105. Glycerophosphodiester glycerophosphohydrolase, EC 3.1.4.46
   H2O + Glycerophosphodiester => Alcohol + Glycerol-3-phosphate  (cytosol)

106. thiol-containing-reductant:hydroperoxide oxidoreductase, EC 1.11.1.15
   H2O + Alcohol + R-S-S-R => 2 RSH + ROOH  (cytosol)

107. thiol-containing-reductant:hydroperoxide oxidoreductase, EC 1.11.1.15
   2 RSH + ROOH <=> H2O + ROH + R-S-S-R  (cytosol)

108. G3POA_BS, EC 2.3.1.15
   Glycerol-3-phosphate + 0.1 Palmitoyl-CoA + 0.03 strcoa + 0.03 Myristoyl-CoA + 0.07 fa11coa + 0.17 fa12coa + 0.01 fa1coa + 0.2 fa3coa + 0.34 fa4coa + 0.05 fa6coa <=> CoA + 0.01 1ag3p_BS  (cytosol)

109. glycerol-3-phosphate O-acyltransferase, EC 2.3.1.15
   Glycerol-3-phosphate + 0.1 Palmitoyl-CoA + 0.03 strcoa + 0.03 Myristoyl-CoA + 0.07 Iso-C17:0 CoA + 0.17 Anteiso-C17:0 CoA + 0.01 Iso-C14:0 CoA + 0.2 Iso-C15:0 CoA + 0.34 Anteiso-C15:0 CoA + 0.05 Iso-C16:0 CoA <=> CoA + 0.01 1ag3p_BS  (cytosol)

110. glycerol-3-phosphate acyltransferase (C12:0), EC 2.3.1.15
   Glycerol-3-phosphate + Dodecanoyl-ACP => ACP + 1-dodecanoyl-sn-glycerol 3-phosphate  (cytosol)

111. tetradecanoyl-ACP:[acyl-carrier-protein] transferase, EC 2.3.1.1
   CoA + Myristoyl-ACP <=> Myristoyl-CoA + ACP  (cytosol)

112. myristoyl-glycerol-3-phosphate O-acyltransferase, EC 2.3.1.15
   Glycerol-3-phosphate + Myristoyl-CoA => CoA + 1-tetradecanoyl-sn-glycerol 3-phosphate  (cytosol)

113. 1-tetradecanoyl-sn-glycerol 3-phosphate O-acyltransferase (n-C14:0), EC 2.3.1.51
   Myristoyl-ACP + 1-tetradecanoyl-sn-glycerol 3-phosphate => ACP + 1,2-ditetradecanoyl-sn-glycerol 3-phosphate  (cytosol)

114. 1-tetradec-7-enoyl-sn-glycerol 3-phosphate O-acyltransferase (n-C14:1), EC 2.3.1.51
   Tetradecenoyl-ACP + 1-tetradec-7-enoyl-sn-glycerol 3-phosphate <=> ACP + 1,2-ditetradec-7-enoyl-sn-glycerol 3-phosphate  (cytosol)

115. 1-octadec-7-enoyl-sn-glycerol 3-phosphate O-acyltransferase (n-C18:1), EC 2.3.1.51
   Octadecenoyl-ACP + 1-octadec-11-enoyl-sn-glycerol 3-phosphate <=> ACP + 1,2-dioctadec-11-enoyl-sn-glycerol 3-phosphate  (cytosol)

116. glycerol-3-phosphate acyltransferase (C14:1), EC 2.3.1.15
   Glycerol-3-phosphate + Tetradecenoyl-ACP <=> ACP + 1-tetradec-7-enoyl-sn-glycerol 3-phosphate  (cytosol)

117. glycerol-3-phosphate acyltransferase (C18:1), EC 2.3.1.15
   Glycerol-3-phosphate + Octadecenoyl-ACP <=> ACP + 1-octadec-11-enoyl-sn-glycerol 3-phosphate  (cytosol)

118. Lysophospholipase L1 (2-acylglycerophosphotidate, n-C18:1) (periplasm), EC 3.1.1.5
   H2O + 1-octadec-11-enoyl-sn-glycerol 3-phosphate => H+ + Glycerol-3-phosphate + octadecenoate  (cytosol)

119. glycerol-3-phosphate acyltransferase (C14:0), EC 2.3.1.15
   Glycerol-3-phosphate + Myristoyl-ACP => ACP + 1-tetradecanoyl-sn-glycerol 3-phosphate  (cytosol)

120. Lysophospholipase L1 (2-acylglycerophosphotidate, n-C14:0) (periplasm), EC 3.1.1.5
   H2O + 1-tetradecanoyl-sn-glycerol 3-phosphate => H+ + Glycerol-3-phosphate + Myristic acid  (cytosol)

121. glycerol-3-phosphate acyltransferase (C16:0), EC 2.3.1.15
   Glycerol-3-phosphate + Palmitoyl-ACP => ACP + 1-hexadecanoyl-sn-glycerol 3-phosphate  (cytosol)

122. 1-hexadecanoyl-sn-glycerol 3-phosphate O-acyltransferase (n-C16:0), EC 2.3.1.51
   Palmitoyl-ACP + 1-hexadecanoyl-sn-glycerol 3-phosphate => ACP + 1,2-dihexadecanoyl-sn-glycerol 3-phosphate  (cytosol)

123. Lysophospholipase L1 (2-acylglycerophosphotidate, n-C16:0) (periplasm), EC 3.1.1.5
   H2O + 1-hexadecanoyl-sn-glycerol 3-phosphate => H+ + Glycerol-3-phosphate + Palmitate  (cytosol)

124. glycerol-3-phosphate acyltransferase (C16:1), EC 2.3.1.15
   Glycerol-3-phosphate + Hexadecenoyl-ACP => ACP + 1-hexadec-9-enoyl-sn-glycerol 3-phosphate  (cytosol)

125. 1-hexadec-7-enoyl-sn-glycerol 3-phosphate O-acyltransferase (n-C16:1), EC 2.3.1.51
   Hexadecenoyl-ACP + 1-hexadec-9-enoyl-sn-glycerol 3-phosphate => ACP + 1,2-dihexadec-9-enoyl-sn-glycerol 3-phosphate  (cytosol)

126. Lysophospholipase L1 (2-acylglycerophosphotidate, n-C16:1) (periplasm), EC 3.1.1.5
   H2O + 1-hexadec-9-enoyl-sn-glycerol 3-phosphate => H+ + Glycerol-3-phosphate + hexadecenoate  (cytosol)

127. glycerol-3-phosphate acyltransferase (C18:0), EC 2.3.1.15
   Glycerol-3-phosphate + Octadecanoyl-ACP => ACP + 1-octadecanoyl-sn-glycerol 3-phosphate  (cytosol)

128. 1-octadecanoyl-sn-glycerol 3-phosphate O-acyltransferase (n-C18:0), EC 2.3.1.51
   Octadecanoyl-ACP + 1-octadecanoyl-sn-glycerol 3-phosphate => ACP + 1,2-dioctadecanoyl-sn-glycerol 3-phosphate  (cytosol)

129. Lysophospholipase L1 (2-acylglycerophosphotidate, n-C18:0) (periplasm), EC 3.1.1.5
   H2O + 1-octadecanoyl-sn-glycerol 3-phosphate => H+ + Glycerol-3-phosphate + ocdca  (cytosol)

130. palmitoyl-glycerol-3-phosphate O-acyltransferase, EC 2.3.1.15
   Glycerol-3-phosphate + Palmitoyl-CoA => CoA + 1-hexadecanoyl-sn-glycerol 3-phosphate  (cytosol)

131. palmitoyl-1-acylglycerol-3-phosphate O-acyltransferase, EC 2.3.1.51
   Palmitoyl-CoA + 1-hexadecanoyl-sn-glycerol 3-phosphate => CoA + 1,2-dihexadecanoyl-sn-glycerol 3-phosphate  (cytosol)

132. isoheptadecanoyl-glycerol-3-phosphate O-acyltransferase, EC 2.3.1.15
   Glycerol-3-phosphate + fa11coa => CoA + 1-isoheptadecanoyl-sn-glycerol 3-phosphate  (cytosol)

133. isoheptadecanoyl-1-acylglycerol-3-phosphate O-acyltransferase, EC 2.3.1.51
   fa11coa + 1-isoheptadecanoyl-sn-glycerol 3-phosphate => CoA + 1,2-diisoheptadecanoyl-sn-glycerol 3-phosphate  (cytosol)

134. anteisoheptadecanoyl-glycerol-3-phosphate O-acyltransferase, EC 2.3.1.15
   Glycerol-3-phosphate + fa12coa => CoA + 1-anteisoheptadecanoyl-sn-glycerol 3-phosphate  (cytosol)

135. anteisoheptadecanoyl-1-acylglycerol-3-phosphate O-acyltransferase, EC 2.3.1.51
   fa12coa + 1-anteisoheptadecanoyl-sn-glycerol 3-phosphate => CoA + 1,2-dianteisoheptadecanoyl-sn-glycerol 3-phosphate  (cytosol)

136. isotetradecanoyl-glycerol-3-phosphate O-acyltransferase, EC 2.3.1.15
   Glycerol-3-phosphate + fa1coa => CoA + 1-isotetradecanoyl-sn-glycerol 3-phosphate  (cytosol)

137. isotetradecanoyl-1-acylglycerol-3-phosphate O-acyltransferase, EC 2.3.1.51
   fa1coa + 1-isotetradecanoyl-sn-glycerol 3-phosphate => CoA + 1,2-diisotetradecanoyl-sn-glycerol 3-phosphate  (cytosol)

138. isopentadecanoyl-glycerol-3-phosphate O-acyltransferase, EC 2.3.1.15
   Glycerol-3-phosphate + fa3coa => CoA + 1-isopentadecanoyl-sn-glycerol 3-phosphate  (cytosol)

139. isopentadecanoyl-1-acylglycerol-3-phosphate O-acyltransferase, EC 2.3.1.51
   fa3coa + 1-isopentadecanoyl-sn-glycerol 3-phosphate => CoA + 1,2-diisopentadecanoyl-sn-glycerol 3-phosphate  (cytosol)

140. anteisopentadecanoyl-glycerol-3-phosphate O-acyltransferase, EC 2.3.1.15
   Glycerol-3-phosphate + fa4coa => CoA + 1-anteisopentadecanoyl-sn-glycerol 3-phosphate  (cytosol)

141. anteisopentadecanoyl-1-acylglycerol-3-phosphate O-acyltransferase, EC 2.3.1.51
   fa4coa + 1-anteisopentadecanoyl-sn-glycerol 3-phosphate => CoA + 1,2-dianteisopentadecanoyl-sn-glycerol 3-phosphate  (cytosol)

142. isohexadecanoyl-glycerol-3-phosphate O-acyltransferase, EC 2.3.1.15
   Glycerol-3-phosphate + fa6coa => CoA + 1-isohexadecanoyl-sn-glycerol 3-phosphate  (cytosol)

143. isohexadecanoyl-1-acylglycerol-3-phosphate O-acyltransferase, EC 2.3.1.51
   fa6coa + 1-isohexadecanoyl-sn-glycerol 3-phosphate => CoA + 1,2-diisohexadecanoyl-sn-glycerol 3-phosphate  (cytosol)

144. fatty-acid-CoA ligase (octadecanoate transport via vectoral Co-A coupling), EC 6.2.1.3
   ATP + CoA + H+ + ocdca => PPi + AMP + strcoa  (cytosol)

145. stearoyl-1-acylglycerol-3-phosphate O-acyltransferase, EC 2.3.1.51
   strcoa + 1-octadecanoyl-sn-glycerol 3-phosphate => CoA + 1,2-dioctadecanoyl-sn-glycerol 3-phosphate  (cytosol)

146. fatty-acid-CoA ligase (hexadecenoate transport via vectoral Co-A coupling), EC 6.2.1.3
   ATP + CoA + H+ + hexadecenoate => PPi + AMP + Hexadecenoyl-CoA  (cytosol)

147. myristoyl-1-acylglycerol-3-phosphate O-acyltransferase, EC 2.3.1.51
   Myristoyl-CoA + 1-tetradecanoyl-sn-glycerol 3-phosphate => CoA + 1,2-ditetradecanoyl-sn-glycerol 3-phosphate  (cytosol)

148. fatty-acid-CoA ligase (octadecenoate transport via vectoral Co-A coupling), EC 6.2.1.3
   ATP + CoA + H+ + octadecenoate => PPi + AMP + Octadecenoyl-CoA  (cytosol)

149. Lysophospholipase L1 (2-acylglycerophosphotidate, n-C14:1) (periplasm), EC 3.1.1.5
   H2O + 1-tetradec-7-enoyl-sn-glycerol 3-phosphate => H+ + Glycerol-3-phosphate + tetradecenoate  (cytosol)

150. fatty-acid-CoA ligase (tetradecenoate transport via vectoral Co-A coupling), EC 6.2.1.3
   ATP + CoA + H+ + tetradecenoate => PPi + AMP + Tetradecenoyl-CoA  (cytosol)

151. 1-tetradecanoyl-sn-glycerol 3-phosphate O-acyltransferase (n-C12:0), EC 2.3.1.51
   Dodecanoyl-ACP + 1-dodecanoyl-sn-glycerol 3-phosphate => ACP + 1,2-didodecanoyl-sn-glycerol 3-phosphate  (cytosol)

152. Lysophospholipase L1 (2-acylglycerophosphotidate, n-C12:0) (periplasm), EC 3.1.1.5
   H2O + 1-dodecanoyl-sn-glycerol 3-phosphate => H+ + Glycerol-3-phosphate + ddca  (cytosol)

153. fatty-acid-CoA ligase (dodecanoate transport via vectoral Co-A coupling), EC 6.2.1.3
   ATP + CoA + H+ + ddca => PPi + AMP + Lauroyl-CoA  (cytosol)

154. Glycerone phosphate phosphohydrolase (alkaline optimum), EC 3.1.3.1
   H2O + Glycerone-phosphate => Phosphate + H+ + Glycerone  (cytosol)

155. sn-Glycero-3-phospho-1-inositol glycerophosphohydrolase, EC 3.1.4.44, 3.1.4.46
   H2O + sn-glycero-3-Phospho-1-inositol => Glycerol-3-phosphate + L-Inositol  (cytosol)

156. 5-Methyltetrahyfrofolate:(acceptor) oxidoreductase, EC 1.5.1.20, 1.7.99.5
   5-10-Methylenetetrahydrofolate + FADH2 <=> FAD + 5-Methyltetrahydrofolate  (cytosol)

157. S-(5-deoxy-D-ribos-5-yl)-L-homocysteine homocysteine-lyase, EC 4.4.1.21
   H2O + S-Ribosylhomocysteine => D-Ribose + Homocysteine  (cytosol)

158. citrate hydro-lyase, EC 4.2.1.3
   Citrate <=> Isocitrate  (cytosol)

159. Lactose 6-phosphate galactohydrolase, EC 3.2.1.23
   H2O + Lactose-6-phosphate => Phosphate + H+ + LACT  (cytosol)

160. Lactose galactohydrolase, EC 3.2.1.108, 3.2.1.23
   H2O + LACT => D-Glucose + Galactose  (cytosol)

161. Amylomaltase (maltohexaose), EC 2.4.1.25
   Maltose + Maltohexaose <=> D-Glucose + Maltoheptaose  (cytosol)

162. Glucokinase, EC 2.7.1.2
   ATP + D-Glucose => ADP + beta-D-Glucose 6-phosphate  (cytosol)

163. beta-glucosidase (methyl-alpha-D-glucoside), EC 3.2.1.21
   H2O + alpha-Methyl-D-glucoside <=> D-Glucose + Methanol  (cytosol)

164. beta-glucosidase, EC 3.2.1.21
   H2O + beta-Methylglucoside <=> D-Glucose + Methanol  (cytosol)

165. Protein-L-glutamate-O4-methyl-ester acylhydrolase, EC 3.1.1.61
   H2O + Protein glutamate methyl ester <=> H+ + Methanol + Protein glutamate  (cytosol)

166. S-Adenosyl-L-methionine:protein-L-glutamate O-methyltransferase, EC 2.1.1.80
   S-Adenosyl-L-methionine + Protein glutamate => S-Adenosyl-homocysteine + Protein glutamate methyl ester  (cytosol)

167. aldose-1-epimerase, EC 5.1.3.3
   beta D-Galactose <=> Galactose  (cytosol)

168. Dihydrolipoamide:NAD+ oxidoreductase, EC 1.8.1.4
   NAD + Dihydrolipoamide <=> NADH + H+ + Lipoamide  (cytosol)

169. 3-methyl-2-oxobutanoate:[dihydrolipoyllysine-residue, EC 1.2.4.4
   H+ + 3-Methyl-2-oxobutanoate + Lipoamide => CO2 + S-(2-Methylpropionyl)-dihydrolipoamide  (cytosol)

170. 4-methyl-2-oxopentanoate:[dihydrolipoyllysine-residue, EC 1.2.4.4
   H+ + 4MOP + Lipoamide => CO2 + S-(3-Methylbutanoyl)-dihydrolipoamide  (cytosol)

171. (S)-3-Methyl-2-oxopentanoate:[dihydrolipoyllysine-residue, EC 1.2.4.4
   H+ + Lipoamide + 3MOP => CO2 + S-(2-Methylbutanoyl)-dihydrolipoamide  (cytosol)

172. 4-methyl-2-oxopentanoate:[dihydrolipoyllysine-residue, EC 1.2.4.4
   H+ + 4MOP + Lipoamide => CO2 + S-(3-Methylbutanoyl)-dihydrolipoamide-E  (cytosol)

173. (S)-3-Methyl-2-oxopentanoate:[dihydrolipoyllysine-residue, EC 1.2.4.4
   H+ + Lipoamide + 3MOP => CO2 + S-(2-Methylbutanoyl)-dihydrolipoamide-E  (cytosol)

174. Pyrimidine-5'-nucleotide phosphoribo(deoxyribo)hydrolase, EC 3.2.2.10
   H2O + Pyrimidine 5'-nucleotide => 3 H+ + ribose-5-phosphate + Pyrimidine  (cytosol)

175. Pyrimidine-nucleoside:orthophosphate alpha-D-ribosyltransferase, EC 2.4.2.2
   Phosphate + N-D-Ribosylpyrimidine <=> Pyrimidine + Ribose 1-phosphate  (cytosol)

176. Purine nucleoside:orthophosphate ribosyltransferase, EC 2.4.2.1
   Phosphate + H+ + Nebularine <=> Purine + Ribose 1-phosphate  (cytosol)

177. ATP:streptomycin 3''-adenylyltransferase, EC 2.7.7.47
   ATP + Streptomycin => PPi + 3''-Adenylylstreptomycin  (cytosol)

178. Shikimate:NADP+ 5-oxidoreductase, EC 1.1.1.25
   NADPH + H+ + 5-Dehydroshikimate => NADP + Shikimate  (cytosol)

179. 2-Acyl-sn-glycero-3-phosphocholine acylhydrolase, EC 3.1.1.5
   H2O + 3-Lysolecithin => Carboxylic acid + H+ + Glycerophosphocholine  (cytosol)

180. D-O-Phosphoserine phosphohydrolase, EC 3.1.3.3
   H2O + D-O-Phosphoserine => Phosphate + H+ + D-Serine  (cytosol)

181. 2-Acetolactate methylmutase, EC 5.4.99.3, 1.1.1.86
   2-Oxo-3-hydroxyisovalerate => ALCTT  (cytosol)

182. 3'-Ribonucleotide phosphohydrolase, EC 3.1.3.6
   H2O + 3'-Ribonucleotide => Phosphate + H+ + Ribonucleoside  (cytosol)

183. 1-Palmitoylglycerol-3-phosphate:NADP+ oxidoreductase, EC 1.1.1.101
   NADPH + H+ + Palmitoylglycerone phosphate => NADP + 1-Palmitoylglycerol 3-phosphate  (cytosol)

184. Nucleoside-2',3'-cyclic-phosphate 3'-nucleotidohydrolase, EC 3.1.4.16
   H2O + 2',3'-Cyclic nucleotide => Nucleoside 3'-phosphate  (cytosol)

185. Galactosylglycerol galactohydrolase, EC 3.2.1.23
   H2O + Galactosylglycerol => Glycerol + Galactose  (cytosol)

186. Digalactosylceramide galactohydrolase, EC 3.2.1.22
   H2O + Digalactosylceramide => Galactose + Cerebroside  (cytosol)

187. N-Acetylmuramoyl-Ala amidohydrolase, EC 3.5.1.28
   H2O + N-Acetylmuramoyl-Ala <=> L-Alanine + N-Acetyl-D-muramoate  (cytosol)

188. N-Acetylmuramoyl-Ala amidohydrolase, EC 3.5.1.28
   H2O + N-Acetylmuramoyl-Ala <=> L-Alanine + N-Acetylmuramate  (cytosol)

189. Trihexosylceramide N-acetylhexosaminohydrolase, EC 3.2.1.52
   H2O + Globoside => N-Acetyl-D-chondrosamine + Trihexosylceramide  (cytosol)

190. 3-Phospho-D-erythronate hydro-lyase, EC 4.2.1.11
   3-Phospho-D-erythronate <=> H2O + Phosphoenol-4-deoxy-3-tetrulosonate  (cytosol)

191. (S)-4-Amino-5-oxopentanoate:NADP+ 5-oxidoreductase, EC 1.2.1.41
   NADP + Phosphate + L-Glutamate1-semialdehyde <=> NADPH + L-Glutamyl 1-phosphate  (cytosol)

192. 1-(1-Alkenyl)-sn-glycero-3-phosphocholine acylhydrolase, EC 3.1.1.5
   H2O + 1-Alkenylglycerophosphocholine => H+ + Glycerophosphocholine + Alkenate  (cytosol)

193. ATP:L-methione S-adenosyltransferase, EC 2.5.1.6
   H2O + ATP + Selenomethionine <=> Phosphate + PPi + Se-Adenosylselenomethionine  (cytosol)

194. Selenocystathionine Lysteine-lyase (deaminating), EC 4.4.1.1
   H2O + Selenocystathionine <=> NH3 + 2-Oxobutyrate + Selenocysteine  (cytosol)

195. Se-Adenosylselenohomocysteine hydrolase, EC 3.3.1.1
   H2O + Se-Adenosylselenohomocysteine <=> Adenosine + Selenohomocysteine  (cytosol)

196. Bilirubin beta-diglucuronide glucuronosohydrolase, EC 3.2.1.31
   2 H2O + 4 H+ + Bilirubin-bisglucuronoside => 2 Glucuronate + D-Urobilinogen  (cytosol)

197. Bilirubin beta-diglucuronide glucuronosohydrolase, EC 1.-.-.-, 3.2.1.31
   2 H2O + 6 H+ + Bilirubin-bisglucuronoside + Donor <=> 2 Glucuronate + D-Urobilinogen + Oxidized donor  (cytosol)

198. Undecaprenyl-diphospho-N-acetylmuramoyl-(N-acetylglucosamine)-, EC 6.3.1.2
   ATP + NH3 + Undecaprenyl-diphospho-N-acetylmuramoyl--N-acetylglucosamine-L-ala-D-glu-meso-2-6-diaminopimeloyl-D-ala-D-ala => ADP + Phosphate + H+ + Undecaprenyl-diphospho-N-acetylmuramoyl-(N-acetylglucosamine)-L-alanyl-D-glutaminyl-meso-2,6-diaminopimeloyl-D-alanyl-D-alanine  (cytosol)

199. Gal-beta1->3GalNAc-beta1->4Gal-beta1->4Glc-beta1->1'Cer, EC 3.2.1.23
   H2O + GA1 => Galactose + GA2  (cytosol)

200. beta-D-Galactosyl-1,4-beta-D-glucosylceramide, EC 3.2.1.52
   H2O + GA2 => N-Acetyl-D-chondrosamine + LacCer  (cytosol)

201. trans-hexaprenyltranstransferase, EC 2.5.1.30
   Isopentenyldiphosphate + all-trans-Hexaprenyl diphosphate => PPi + all-trans-Heptaprenyl diphosphate  (cytosol)

202. rxn12008, EC 2.5.1.-
   Isopentenyldiphosphate + all-trans-Heptaprenyl diphosphate => PPi + Farnesylfarnesylgeraniol  (cytosol)